2572088.3 (emmamglass/ProbioticsAndWomensHealth): Riboflavin metabolism
Organism: Candidatus Nanosynbacter featherlites
3 reactions and 2 genes.
The model file names no subsystems; reactions are grouped by the subsystem or pathway that their identifiers have in BiGG, VMH, KEGG or MetaCyc, so a group may be only a fragment of its pathway.
Identifiers like vvm:VVMO6_02987 are KEGG genes, often of other species, which seem to stand in for this genome's matching genes.

1. GTP 7,8-8,9-dihydrolase (diphosphate-forming), EC 3.5.4.25
   3 H2O + GTP => Formate + 2,5-Diamino-6-(5'-phosphoribosylamino)-4-pyrimidineone + PPi + 3 H+  (cytosol)
   Genes: vvm:VVMO6_02987

2. ATP:riboflavin 5'-phosphotransferase, EC 2.7.1.26
   Riboflavin + ATP <=> FMN + ADP  (cytosol)
   Genes: sbr:SY1_23010

3. ATP:FMN adenylyltransferase, EC 2.7.7.2
   ATP + FMN => FAD + PPi  (cytosol)
   Genes: sbr:SY1_23010